16bestgem Desmarestia herbacea MALE: D-myo-inositol (3,4,5,6)-tetrakisphosphate biosynthesis
Organism: Desmarestia herbacea
3 reactions and 4 genes.

reaction | equation | compartment | EC | gene rule | PMID
ATP:1D-myo-inositol-1,3,4-trisphosphate 6-phosphotransferase | D-myo-inositol (1,3,4)-trisphosphate + ATP => H+ + D-myo-inositol (1,3,4,6)-tetrakisphosphate + ADP | cytosol | - | (D_herbacea_M_contig632_13635_1) or (D_herbacea_M_contig295_7920_1) or (D_herbacea_M_contig501_11987_1) | -
ATP:1D-myo-inositol-1,3,4,6-tetrakisphosphate 5-phosphotransferase | D-myo-inositol (1,3,4,6)-tetrakisphosphate + ATP => H+ + D-myo-inositol 1,3,4,5,6-pentakisphosphate + ADP | cytosol | - | D_herbacea_M_contig14_2374_1 | -
ATP:1D-myo-inositol-3,4,5,6-tetrakisphosphate 1-phosphotransferase | D-myo-inositol (3,4,5,6)-tetrakisphosphate + ATP <=> H+ + D-myo-inositol 1,3,4,5,6-pentakisphosphate + ADP | cytosol | - | D_herbacea_M_contig295_7920_1 | -